Pathway: Glycerolipid metabolism - Roseateles sp. DAIF2
KEGG pathway kia00561
Organism: Roseateles sp. DAIF2 (Prokaryotes > Bacteria > Betaproteobacteria > Roseateles)
Genes are placed on KEGG's reference pathway by orthology. The organism may not use every step.
Class: Metabolism > Lipid metabolism

[Reactions]
- 1-Acyl-sn-glycerol 3-phosphate => Phosphatidate. Phosphatidate + CoA <=> 1-Acyl-sn-glycerol 3-phosphate + Acyl-CoA (R02241, EC 2.3.1.51). Catalysed by 1-acyl-sn-glycerol-3-phosphate acyltransferase: G8A07_06730, G8A07_24150.
- 1,2-Diacyl-sn-glycerol => Triacylglycerol. Triacylglycerol + CoA <=> 1,2-Diacyl-sn-glycerol + Acyl-CoA (R02251, EC 2.3.1.20). Catalysed by wax synthase / diacylglycerol O-acyltransferase: G8A07_22800.
- Glycerol => sn-Glycerol 3-phosphate. ATP + Glycerol <=> ADP + sn-Glycerol 3-phosphate (R00847, EC 2.7.1.30). Catalysed by glycerol kinase: glpK (G8A07_02330).
- Acyl phosphate + sn-Glycerol 3-phosphate => 1-Acyl-sn-glycerol 3-phosphate. Acyl phosphate + sn-Glycerol 3-phosphate <=> 1-Acyl-sn-glycerol 3-phosphate + Orthophosphate (R12241, EC 2.3.1.275). Catalysed by acyl phosphate:glycerol-3-phosphate acyltransferase: plsY (G8A07_08475).
- 1,2-Diacyl-sn-glycerol => Phosphatidate. ATP + 1,2-Diacyl-sn-glycerol <=> ADP + Phosphatidate (R02240, EC 2.7.1.107). Catalysed by diacylglycerol kinase (ATP): G8A07_19915.
- D-Glyceraldehyde <=> D-Glycerate. D-Glyceraldehyde + NAD+ + H2O <=> D-Glycerate + NADH + H+ (R01752, EC 1.2.1.3). Catalysed by aldehyde dehydrogenase (NAD+): G8A07_04280.
- D-Glycerate => 2-Phospho-D-glycerate. D-Glycerate + ATP <=> 2-Phospho-D-glycerate + ADP (R08572, EC 2.7.1.165). Catalysed by glycerate 2-kinase: G8A07_01200; glycerate 2-kinase: G8A07_07470.
- Acyl-[acyl-carrier protein] => Acyl phosphate. Acyl-[acyl-carrier protein] + Orthophosphate <=> Acyl phosphate + Acyl-carrier protein (R12240, EC 2.3.1.274). Catalysed by phosphate acyltransferase: plsX (G8A07_07280).
